Cell wall organisation > hemicellulose > xylan > modification and degradation > O-acetyltransferase (RWA)
Brassica rapa, MapMan bin assignment (PLAZA 5.0)

Identifier: 21.2.2.2.1
Parent bin: Cell wall organisation > hemicellulose > xylan > modification and degradation

Genes assigned to this bin (5):
BraA01t04432Z BraA03t11169Z BraA04t18138Z BraA05t22869Z BraA06t27463Z
